AGORA2 Robinsoniella peoriensis WT: Propanoate metabolism
Organism: Robinsoniella peoriensis WT
5 reactions and 15 genes.

- (S)-propane-1,2-diol → H2O + Propanal in the cytosol. S Propane 1 2 diol dehydratase (EC 4.2.1.28), encoded by QR40_RS00785 or (QR40_RS00765 or QR40_RS00780). MetaNetX MNXR7633.
- Acetoacetate + ATP + CoA → Acetoacetyl-CoA + AMP + Diphosphate in the cytosol. Acetoacetyl Coenzyme A:Acetate Coa-Transferase (EC 6.2.1.16), encoded by unknown gene and (QR40_RS11480 or QR40_RS19315 or QR40_RS00565 or QR40_RS25845 or QR40_RS21290). Rhea 16120; KEGG R01357; MetaNetX MNXR95136.
- 2-Oxobutanoate + CoA → Formate + Propanoyl-CoA in the cytosol. 2-Oxobutanoate formate lyase (EC 2.3.1.54), encoded by QR40_RS26685 or QR40_RS19110 or QR40_RS22340 or QR40_RS10620 or QR40_RS19115. MetaNetX MNXR3938.
- phosphate + Propanoyl-CoA → CoA + Propanoyl phosphate in the cytosol. Phosphate acetyltransferase (EC 2.3.1.8), encoded by QR40_RS16245. MetaNetX MNXR4501.
- ADP + Propanoyl phosphate ⇌ ATP + Propionate in the cytosol. Propionate kinase (EC 2.7.2.1), encoded by QR40_RS16250. MetaNetX MNXR4375.